Organism: Sphingomonas gilva. Proteins placed by automatic annotation (unreviewed entries).

Sub-pathway: L-valine from pyruvate
Step 1 of 4: acetolactate synthase (EC 2.2.1.6). Genes: D1610_12940 (A0A396RL41), D1610_12935 (A0A396RMV1)
  2 pyruvate + H(+) = (2S)-2-acetolactate + CO2 [RHEA:25249]
Step 2 of 4: ketol-acid reductoisomerase (NADP(+)) (EC 1.1.1.86); ketol-acid reductoisomerase [NAD(P)(+)] (EC 1.1.1.383). Genes: ilvC (D1610_12930, A0A396S0Y4)
  (2R)-2,3-dihydroxy-3-methylbutanoate + NADP(+) = (2S)-2-acetolactate + NADPH + H(+) [RHEA:22068]
  (2R,3R)-2,3-dihydroxy-3-methylpentanoate + NADP(+) = (S)-2-ethyl-2-hydroxy-3-oxobutanoate + NADPH + H(+) [RHEA:13493]
Step 3 of 4: dihydroxy-acid dehydratase (EC 4.2.1.9). Genes: ilvD (D1610_11920, A0A396RSD7)
  (2R)-2,3-dihydroxy-3-methylbutanoate = 3-methyl-2-oxobutanoate + H2O [RHEA:24809]
  (2R,3R)-2,3-dihydroxy-3-methylpentanoate = (S)-3-methyl-2-oxopentanoate + H2O [RHEA:27694]
Step 4 of 4: branched-chain-amino-acid transaminase (EC 2.6.1.42). Genes: D1610_14970 (A0A396RKS8)
  L-valine + 2-oxoglutarate = 3-methyl-2-oxobutanoate + L-glutamate [RHEA:24813]
  L-leucine + 2-oxoglutarate = 4-methyl-2-oxopentanoate + L-glutamate [RHEA:18321]
  L-isoleucine + 2-oxoglutarate = (S)-3-methyl-2-oxopentanoate + L-glutamate [RHEA:24801]

Pathway: L-valine biosynthesis (amino-acid biosynthesis) in Sphingomonas gilva.
